Organism: Schrenkiella parvula
Source: MapMan bin assignment (PLAZA 5.0)

Genes assigned to this bin (1):
- Sp1g09160

MapMan bin: RNA biosynthesis > organelle machinery > RNA polymerase activities > plastid-encoded RNA polymerase (PEP) complex > regulatory co-factor components > component PRIN2
Identifier: 15.6.1.2.3.9
Parent bin: RNA biosynthesis > organelle machinery > RNA polymerase activities > plastid-encoded RNA polymerase (PEP) complex > regulatory co-factor components
